One subsystem of Gut microbiome atlas model msp_0851, a genome-scale metabolic model of unclassified Clostridiales Family XIII. Incertae Sedis (metagenomic species pangenome msp_0851): 46 reactions.
The model file names no subsystems; reactions are grouped by the subsystem or pathway that their identifiers have in BiGG, VMH, KEGG or MetaCyc, so a group may be only a fragment of its pathway.

1. Cytidine-5'-monophosphate phosphoribo(deoxyribo)hydrolase, EC 3.2.2.10
   H2O + CMP <=> ribose-5-phosphate + Cytosine  (cytosol)

2. Cytidine:orthophosphate alpha-D-ribosyltransferase, EC 2.4.2.2
   Phosphate + H+ + Cytidine <=> Cytosine + Ribose 1-phosphate  (cytosol)

3. Uridine:orthophosphate ribosyltransferase, EC 2.4.2.2, 2.4.2.3
   Phosphate + H+ + Uridine <=> Uracil + Ribose 1-phosphate  (cytosol)

4. UMP:pyrophosphate phosphoribosyltransferase, EC 2.4.2.9
   Uracil + PRPP => PPi + UMP  (cytosol)

5. ATP:nucleoside-phosphate phosphotransferase, EC 2.7.4.4, 2.7.4.14, 2.7.4.22, 2.7.4.-
   ATP + UMP <=> ADP + UDP  (cytosol)

6. Uridine 5'-monophosphate phosphohydrolase, EC 3.1.3.5, 3.1.3.5
   H2O + UMP => Phosphate + H+ + Uridine  (cytosol)

7. ATP:uridine 5'-phosphotransferase, EC 2.7.1.48
   ATP + Uridine => ADP + UMP  (cytosol)

8. Orotidine-5'-phosphate carboxy-lyase, EC 4.1.1.23
   H+ + Orotidylic acid <=> CO2 + UMP  (cytosol)

9. UTP:uridine 5'-phosphotransferase, EC 2.7.1.48
   UTP + Uridine => UDP + UMP  (cytosol)

10. GTP:uridine 5'-phosphotransferase, EC 2.7.1.48
   GTP + Uridine => GDP + UMP  (cytosol)

11. ITP:uridine 5'-phosphotransferase, EC 2.7.1.48
   ITP + Uridine => IDP + UMP  (cytosol)

12. dGTP:uridine 5'-phosphotransferase, EC 2.7.1.48
   dGTP + Uridine => UMP + dGDP  (cytosol)

13. dUTP:uridine 5'-phosphotransferase, EC 2.7.1.48
   Uridine + dUTP => UMP + dUDP  (cytosol)

14. ATP:dTMP phosphotransferase, EC 2.7.4.4, 2.7.4.9
   ATP + dUMP <=> ADP + dUDP  (cytosol)

15. deoxyuridine:orthophosphate 2-deoxy-D-ribosyltransferase, EC 2.4.2.1, 2.4.2.4, 2.4.2.23, 2.4.2.2
   Phosphate + H+ + Deoxyuridine <=> Uracil + deoxyribose-1-phosphate  (cytosol)

16. Thymidine:orthophosphate deoxyribosyltransferase, EC 2.4.2.4
   Phosphate + H+ + Thymidine <=> Thymine + deoxyribose-1-phosphate  (cytosol)

17. Nucleoside:purine(pyrimidine) deoxy-D-ribosyltransferase, EC 2.4.2.6
   Thymidine + Base <=> Thymine + 2-Deoxy-D-ribosyl-base  (cytosol)

18. Cytidine-5'-monophosphate phosphohydrolase, EC 3.1.3.5, 3.1.3.5
   H2O + CMP => Phosphate + H+ + Cytidine  (cytosol)

19. ATP:cytidine 5'-phosphotransferase, EC 2.7.1.48
   ATP + Cytidine => ADP + CMP  (cytosol)

20. UTP:cytidine 5'-phosphotransferase, EC 2.7.1.48
   UTP + Cytidine => UDP + CMP  (cytosol)

21. GTP:cytidine 5'-phosphotransferase, EC 2.7.1.48
   GTP + Cytidine => GDP + CMP  (cytosol)

22. ITP:cytidine 5'-phosphotransferase, EC 2.7.1.48
   ITP + Cytidine => CMP + IDP  (cytosol)

23. dGTP:cytidine 5'-phosphotransferase, EC 2.7.1.48
   dGTP + Cytidine => CMP + dGDP  (cytosol)

24. dUTP:cytidine 5'-phosphotransferase, EC 2.7.1.48
   dUTP + Cytidine => CMP + dUDP  (cytosol)

25. ATP:CMP phosphotransferase, EC 2.7.4.14
   ATP + CMP <=> ADP + CDP  (cytosol)

26. UTP:ammonia ligase(ADP-forming), EC 6.3.4.2
   ATP + NH3 + UTP <=> ADP + Phosphate + CTP + 2 H+  (cytosol)

27. UTP:ammonia ligase(ADP-forming), EC 6.3.4.2
   H2O + ATP + L-Glutamine + UTP => ADP + Phosphate + L-Glutamate + CTP + 2 H+  (cytosol)

28. Carbon-dioxide:L-glutamine amido-ligase (ADP-forming,, EC 6.3.5.5
   H2O + 2 ATP + L-Glutamine + H2CO3 => 2 ADP + Phosphate + L-Glutamate + H+ + Carbamoylphosphate  (cytosol)

29. Carbamoyl-phosphate:L-aspartate carbamoyltransferase, EC 2.1.3.2
   L-Aspartate + Carbamoylphosphate => Phosphate + 2 H+ + N-Carbamoyl-L-aspartate  (cytosol)

30. (S)-Dihydroorotate amidohydrolase, EC 3.5.2.3
   H2O + S-Dihydroorotate <=> H+ + N-Carbamoyl-L-aspartate  (cytosol)

31. N-Carbamoyl-beta-alanine amidohydrolase, EC 3.5.1.6
   H2O + 2 H+ + 3-Ureidopropanoate => CO2 + NH3 + beta-Alanine  (cytosol)

32. (S)-Dihydroorotate:(acceptor) oxidoreductase, EC 1.3.1.14, 1.3.99.11, 1.3.3.2
   NADH + H+ + Orotate => NAD + S-Dihydroorotate  (cytosol)

33. Orotidine-5'-phosphate:pyrophosphate phosphoribosyltransferase, EC 2.4.2.10
   PRPP + Orotate => PPi + Orotidylic acid  (cytosol)

34. ATP:dTMP phosphotransferase, EC 2.7.4.12, 2.7.4.9
   ATP + dTMP <=> ADP + dTDP  (cytosol)

35. ATP:pseudouridine 5'-phosphotransferase, EC 2.7.1.83
   ATP + Pseudouridine => ADP + Pseudouridine 5'-phosphate  (cytosol)

36. 2',3'-Cyclic UMP 3'-nucleotidohydrolase, EC 3.1.4.16
   H2O + 2',3'-Cyclic UMP => 3'-UMP  (cytosol)

37. Uridine 3'-monophosphate phosphohydrolase, EC 3.1.3.6
   H2O + 3'-UMP => Phosphate + H+ + Uridine  (cytosol)

38. 2',3'-Cyclic CMP 3'-nucleotidohydrolase, EC 3.1.4.16
   H2O + 2',3'-Cyclic CMP => 3'-CMP  (cytosol)

39. Cytidine 3'-phosphate phosphohydrolase, EC 3.1.3.6
   H2O + 3'-CMP => Phosphate + H+ + Cytidine  (cytosol)

40. 3-Ureidoisobutyrate amidohydrolase, EC 3.5.1.6
   H2O + 2 H+ + 3-Ureidoisobutyrate => CO2 + NH3 + 3-Aminoisobutanoate  (cytosol)

41. Ribonucleotide reductase: UTP, EC 1.17.4.2
   UTP + trdrd => H2O + dUTP + trdox  (cytosol)

42. dUTP nucleotidohydrolase, EC 3.6.1.19, 3.6.1.23
   H2O + dUTP => PPi + dUMP  (cytosol)

43. 5'-nucleotidase (dUMP), EC 3.1.3.5, 3.1.3.5
   H2O + dUMP => Phosphate + H+ + Deoxyuridine  (cytosol)

44. ATP:deoxyuridine 5'-phosphotransferase, EC 2.7.1.21
   ATP + Deoxyuridine => ADP + dUMP  (cytosol)

45. TRDR, EC 1.6.4.5, 1.8.1.9
   NADP + trdrd => NADPH + H+ + trdox  (cytosol)

46. 2'-Deoxyuridine 5'-diphosphate:oxidized-thioredoxin, EC 1.17.4.1
   UDP + trdrd => H2O + dUDP + trdox  (cytosol)

Subsystem: Pyrimidine metabolism